Organism: Xanthomonas populi. Proteins placed by automatic annotation (unreviewed entries).

Member: anhydro-N-acetylmuramic acid kinase (EC 2.7.1.170). Genes: anmK (XpopCFBP1817_15990, A0A2S7EL94)
  1,6-anhydro-N-acetyl-beta-muramate + ATP + H2O = N-acetyl-D-muramate 6-phosphate + ADP + H(+) [RHEA:24952]
Member: UDP-N-acetylmuramate L-alanyl-gamma-D-glutamyl-meso-2,6-diaminoheptanedioate ligase (EC 6.3.2.45). Genes: mpl (XpopCFBP1817_16380, A0A2S7EJ30)
  UDP-N-acetyl-alpha-D-muramate + L-alanyl-gamma-D-glutamyl-meso-2,6-diaminopimelate + ATP = UDP-N-acetyl-alpha-D-muramoyl-L-alanyl-gamma-D-glutamyl-meso-2,6-diaminopimelate + ADP + phosphate + H(+) [RHEA:29563]
Other members. Genes: nagZ (XpopCFBP1817_05365, A0A2S7EWD4)

Pathway: peptidoglycan recycling (cell wall biogenesis) in Xanthomonas populi.
